Organism: Homo sapiens
Evidence: text mining, prediction, high-throughput screens or automatic expansion of pathway diagrams; not curated as such by hand

Text-mined or predicted regulation:
1. DMTF1 (Cyclin-D-binding Myb-like transcription factor 1) induces transcription of [this gene product] [ExTRI; PMID 15108359, 15601844, 16679514, 16878159, 17196192, 21062982, 22549196]
2. NFKB1 complex induces transcription of [this gene product] [ExTRI; PMID 17333165, 17546045, 21062982, 21892281]
3. NFKB1+NFKB2 complex induces transcription of [this gene product] [ExTRI; PMID 17333165, 17546045, 21062982, 21892281]
4. NFKB1+REL complex induces transcription of [this gene product] [ExTRI; PMID 17333165, 17546045, 21062982, 21892281]
5. NFKB1+RELA complex induces transcription of [this gene product] [ExTRI; PMID 17333165, 17546045, 21062982, 21892281]
6. NFKB1+RELB complex induces transcription of [this gene product] [ExTRI; PMID 17333165, 17546045, 21062982, 21892281]
7. NFKB2 complex induces transcription of [this gene product] [ExTRI; PMID 17333165, 17546045, 21062982, 21892281]
8. NFKB2+REL complex induces transcription of [this gene product] [ExTRI; PMID 17333165, 17546045, 21062982, 21892281]
9. NFKB2+RELA complex induces transcription of [this gene product] [ExTRI; PMID 17333165, 17546045, 21062982, 21892281]
10. NFKB2+RELB complex induces transcription of [this gene product] [ExTRI; PMID 17333165, 17546045, 21062982, 21892281]
11. REL complex induces transcription of [this gene product] [ExTRI; PMID 17333165, 17546045, 21062982, 21892281]
12. RELA complex induces transcription of [this gene product] [ExTRI; PMID 17333165, 17546045, 21062982, 21892281]
13. RELA+RELB complex induces transcription of [this gene product] [ExTRI; PMID 17333165, 17546045, 21062982, 21892281]
14. RELB complex induces transcription of [this gene product] [ExTRI; PMID 17333165, 17546045, 21062982, 21892281]
15. REL+RELA complex induces transcription of [this gene product] [ExTRI; PMID 17333165, 17546045, 21062982, 21892281]
16. REL+RELB complex induces transcription of [this gene product] [ExTRI; PMID 17333165, 17546045, 21062982, 21892281]
17. JUN (Transcription factor Jun) induces transcription of [this gene product] [ExTRI; PMID 12489182, 15601844]
18. JUNB (Transcription factor JunB) induces transcription of [this gene product] [ExTRI, GEREDB; PMID 15308641, 15601844]
19. RELA (Transcription factor p65) induces transcription of [this gene product] [ExTRI; PMID 17546045, 21062982]
20. ATF6 (Cyclic AMP-dependent transcription factor ATF-6 alpha) induces transcription of [this gene product] [ExTRI; PMID 24570149]
21. NFKB2 (Nuclear factor NF-kappa-B p100 subunit) induces transcription of [this gene product] [ExTRI; PMID 21062982]
22. RORA (Nuclear receptor ROR-alpha) induces transcription of [this gene product] [GEREDB; PMID 20185965]
23. SP7 (Transcription factor Sp7) induces transcription of [this gene product] [ExTRI; PMID 23430263]
24. TAL1 (T-cell acute lymphocytic leukemia protein 1) induces transcription of [this gene product] [ExTRI; PMID 21312267]
25. Transcription factors without a cited paper, each regulates transcription of [this gene product]: CTCF, E2F1, FOXA1, GATA2, GATA3, STAT1, TFAP2C [PAZAR, DoRothEA confidence D]

Target: DMP1
Identifier: Q13316
Protein name: Dentin matrix acidic phosphoprotein 1